One subsystem of EMBL GEMs Arabia massiliensis Marseille P3078, a genome-scale metabolic model of Arabia massiliensis Marseille P3078: 6 reactions and 7 genes.
The model file names no subsystems; reactions are grouped by the subsystem or pathway that their identifiers have in BiGG, VMH, KEGG or MetaCyc, so a group may be only a fragment of its pathway.

reaction | equation | compartment | EC | gene rule | PMID
Glutamine synthetase | ATP + L-Glutamate + Ammonium -> ADP + L-Glutamine + H+ + Phosphate | cytosol | 6.3.1.2 | WP_080796995.1 or WP_080801014.1 | -
Glutamate synthase  NADH2 | 2-Oxoglutarate + L-Glutamine + H+ + NADH -> 2 L-Glutamate + NAD+ | cytosol | 1.4.1.14 | WP_080803085.1 | -
Glutamate Decarboxylase | L-Glutamate + H+ -> 4-Aminobutanoate + CO2 | cytosol | 4.1.1.15 | WP_080800600.1 | -
Glutamate dehydrogenase  NAD | L-Glutamate + H2O + NAD+ -> 2-Oxoglutarate + H+ + NADH + Ammonium | cytosol | 1.4.1.4 | WP_080797170.1 | -
Glutamate dehydrogenase (NADP) | L-Glutamate + H2O + NADP+ <-> 2-Oxoglutarate + H+ + NADPH + Ammonium | cytosol | 1.4.1.4 | WP_080797170.1 | -
Glutamate synthase (NADPH) | 2-Oxoglutarate + L-Glutamine + H+ + NADPH -> 2 L-Glutamate + NADP+ | cytosol | 1.4.1.13 | (WP_080800034.1 and WP_080801021.1) or (WP_080801021.1 and WP_080803085.1) | -

Subsystem: Glutamate metabolism